Organism: Pseudomonas fulva 12-X. Proteins placed by automatic annotation (unreviewed entries).

Sub-pathway: (S)-tetrahydrodipicolinate from L-aspartate
Step 1 of 4: aspartate kinase (EC 2.7.2.4). Genes: Psefu_3125 (F6A987)
  L-aspartate + ATP = 4-phospho-L-aspartate + ADP [RHEA:23776]
Step 2 of 4: aspartate-semialdehyde dehydrogenase (EC 1.2.1.11). Genes: asd (Psefu_3072, F6A8G5)
  L-aspartate 4-semialdehyde + phosphate + NADP(+) = 4-phospho-L-aspartate + NADPH + H(+) [RHEA:24284]
Step 3 of 4: 4-hydroxy-tetrahydrodipicolinate synthase (EC 4.3.3.7). Genes: dapA (Psefu_0075, F6ACQ5), dapA (Psefu_1545, F6AGY3), dapA (Psefu_1891, F6AKF0)
  L-aspartate 4-semialdehyde + pyruvate = (2S,4S)-4-hydroxy-2,3,4,5-tetrahydrodipicolinate + H2O + H(+) [RHEA:34171]
Step 4 of 4: 4-hydroxy-tetrahydrodipicolinate reductase (EC 1.17.1.8). Genes: dapB (Psefu_3599, F6AE48)
  (S)-2,3,4,5-tetrahydrodipicolinate + NADP(+) + H2O = (2S,4S)-4-hydroxy-2,3,4,5-tetrahydrodipicolinate + NADPH + H(+) [RHEA:35331]
  (S)-2,3,4,5-tetrahydrodipicolinate + NAD(+) + H2O = (2S,4S)-4-hydroxy-2,3,4,5-tetrahydrodipicolinate + NADH + H(+) [RHEA:35323]

Sub-pathway: LL-2,6-diaminopimelate from (S)-tetrahydrodipicolinate (succinylase route)
Step 1 of 3: 2,3,4,5-tetrahydropyridine-2,6-dicarboxylate N-succinyltransferase (EC 2.3.1.117). Genes: dapD (Psefu_3467, F6ACI3)
  (S)-2,3,4,5-tetrahydrodipicolinate + succinyl-CoA + H2O = (S)-2-succinylamino-6-oxoheptanedioate + CoA [RHEA:17325]
Step 3 of 3: succinyl-diaminopimelate desuccinylase (EC 3.5.1.18). Genes: dapE (Psefu_3472, F6ACI8)
  N-succinyl-(2S,6S)-2,6-diaminopimelate + H2O = (2S,6S)-2,6-diaminopimelate + succinate [RHEA:22608]

Sub-pathway: DL-2,6-diaminopimelate from LL-2,6-diaminopimelate
Step 1 of 1: diaminopimelate epimerase (EC 5.1.1.7). Genes: dapF (Psefu_0381, F6AGN5)
  (2S,6S)-2,6-diaminopimelate = meso-2,6-diaminopimelate [RHEA:15393]

Sub-pathway: L-lysine from DL-2,6-diaminopimelate
Step 1 of 1: diaminopimelate decarboxylase (EC 4.1.1.20). Genes: lysA (Psefu_0382, F6AGN6)
  meso-2,6-diaminopimelate + H(+) = L-lysine + CO2 [RHEA:15101]

Pathway: L-lysine biosynthesis via DAP pathway (amino-acid biosynthesis) in Pseudomonas fulva 12-X.
